One subsystem of YL32 (AGStecher/OMM12-Resource), a genome-scale metabolic model of Enterocloster clostridioformis: 8 reactions and 3 genes.

1. (R)-Acetoin:NAD+ oxidoreductase, EC 1.1.1.303
   NAD + (-)-acetoin <-> H+ + NADH + DTYL  (cytosol)
   Genes: QQQ98946_1

2. pyruvate:pyruvate acetaldehydetransferase (decarboxylating), EC 2.2.1.6, 4.1.3.18
   H+ + 2 Pyruvate -> CO2 + ALCTT  (cytosol)
   Genes: QQR02777_1 or QQR03117_1

3. 2-Acetolactate pyruvate-lyase (carboxylating), EC 2.2.1.6, 4.1.3.18
   ALCTT + TPP <-> Pyruvate + 2-Hydroxyethyl-ThPP  (cytosol)
   Genes: QQR02777_1 or QQR03117_1

4. pyruvate:thiamin diphosphate acetaldehydetransferase (decarboxylating), EC 2.2.1.6, 4.1.3.18
   H+ + Pyruvate + TPP -> CO2 + 2-Hydroxyethyl-ThPP  (cytosol)
   Genes: QQR02777_1 or QQR03117_1

5. (S)-2-Aceto-2-hydroxybutanoate pyruvate-lyase (carboxylating), EC 2.2.1.6, 4.1.3.18
   2-Hydroxyethyl-ThPP + 2-Oxobutyrate <-> TPP + 2-Aceto-2-hydroxybutanoate  (cytosol)
   Genes: QQR02777_1 or QQR03117_1

6. (S)-2-Acetolactate pyruvate-lyase (carboxylating), EC 2.2.1.6, 4.1.3.18
   TPP + (2S)-2-hydroxy-2-methyl-3-oxobutanoate <-> Pyruvate + 2-Hydroxyethyl-ThPP  (cytosol)
   Genes: QQR02777_1 or QQR03117_1

7. pyruvate:2-oxobutanoate acetaldehydetransferase (decarboxylating), EC 2.2.1.6, 4.1.3.18
   H+ + Pyruvate + 2-Oxobutyrate -> CO2 + 2-Aceto-2-hydroxybutanoate  (cytosol)
   Genes: QQR02777_1 or QQR03117_1

8. pyruvate:pyruvate acetaldehydetransferase (decarboxylating), EC 2.2.1.6, 4.1.3.18
   H+ + 2 Pyruvate -> CO2 + (2S)-2-hydroxy-2-methyl-3-oxobutanoate  (cytosol)
   Genes: QQR02777_1 or QQR03117_1

Genes: QQR02777_1, QQR03117_1, QQQ98946_1

Subsystem: pyruvate fermentation to (R)-acetoin I